Organism: Aliiroseovarius crassostreae. Proteins placed by automatic annotation (unreviewed entries).

Other members. Genes: AKJ29_13085 (A0A0P7IXV9)

Pathway: purine nucleoside salvage (purine metabolism) in Aliiroseovarius crassostreae.
